A KEGG organism pathway
Organism: Pantoea dispersa (Prokaryotes > Bacteria > Enterobacteria > Pantoea)
Genes are placed on KEGG's reference pathway by orthology. The organism may not use every step.
Only part of this genome's gene assignments is listed here.

Reaction sequence 1:
Step 1: Chorismate <=> 4-Hydroxybenzoate. 4-Hydroxybenzoate + Pyruvate <=> Chorismate (R01302, EC 4.1.3.40). Catalysed by chorismate lyase: ubiC (KFZ74_18100).
Step 2: 4-Hydroxybenzoate + all-trans-Polyprenyl diphosphate => 4-Hydroxy-3-polyprenylbenzoate. all-trans-Polyprenyl diphosphate + 4-Hydroxybenzoate <=> 4-Hydroxy-3-polyprenylbenzoate + Diphosphate (R05000, EC 2.5.1.39). Catalysed by 4-hydroxybenzoate polyprenyltransferase: ubiA (KFZ74_18095).
Step 3: 4-Hydroxy-3-polyprenylbenzoate => 2-Polyprenylphenol. 2-Polyprenylphenol + CO2 <=> 4-Hydroxy-3-polyprenylbenzoate (R04985, EC 4.1.1.98). Catalysed by 4-hydroxy-3-polyprenylbenzoate decarboxylase: ubiD (KFZ74_18620).
Step 4: 2-Polyprenylphenol => 2-Polyprenyl-6-hydroxyphenol. 2-Polyprenylphenol + NADPH + H+ + Oxygen <=> 2-Polyprenyl-6-hydroxyphenol + NADP+ + H2O (R08768, EC 1.14.13.240). Catalysed by 2-polyprenylphenol 6-hydroxylase: ubiI (KFZ74_04075).
Step 5: 2-Polyprenyl-6-hydroxyphenol => 2-Polyprenyl-6-methoxyphenol. 2-Polyprenyl-6-hydroxyphenol + S-Adenosyl-L-methionine <=> 2-Polyprenyl-6-methoxyphenol + S-Adenosyl-L-homocysteine (R08769, EC 2.1.1.222). Catalysed by 2-polyprenyl-6-hydroxyphenyl methylase / 3-demethylubiquinone-9 3-methyltransferase: ubiG (KFZ74_06920).
Step 6: 2-Polyprenyl-6-methoxyphenol => 2-Methoxy-6-all-trans-polyprenyl-1,4-benzoquinol. 2-Polyprenyl-6-methoxyphenol + Oxygen <=> 2-Methoxy-6-all-trans-polyprenyl-1,4-benzoquinol + H2O (R12658, EC 1.14.13.-). Catalysed by 2-octaprenyl-6-methoxyphenol hydroxylase: ubiH (KFZ74_04070).
Step 7: 2-Methoxy-6-all-trans-polyprenyl-1,4-benzoquinol => 5-Methoxy-2-methyl-3-(all-trans-polyprenyl)benzene-1,4-diol. S-Adenosyl-L-methionine + 2-Methoxy-6-all-trans-polyprenyl-1,4-benzoquinol <=> S-Adenosyl-L-homocysteine + 5-Methoxy-2-methyl-3-(all-trans-polyprenyl)benzene-1,4-diol (R09737, EC 2.1.1.201). Catalysed by demethylmenaquinone methyltransferase / 2-methoxy-6-polyprenyl-1,4-benzoquinol methylase: ubiE (KFZ74_18665).
Step 8: 5-Methoxy-2-methyl-3-(all-trans-polyprenyl)benzene-1,4-diol => 3-Demethylubiquinol. 5-Methoxy-2-methyl-3-(all-trans-polyprenyl)benzene-1,4-diol + Reduced acceptor + Oxygen <=> 3-Demethylubiquinol + Acceptor + H2O (R12067, EC 1.14.99.60). Catalysed by 3-demethoxyubiquinol 3-hydroxylase: ubiF (KFZ74_14355).
Step 9: 3-Demethylubiquinol => Ubiquinol. S-Adenosyl-L-methionine + 3-Demethylubiquinol <=> S-Adenosyl-L-homocysteine + Ubiquinol (R12657, EC 2.1.1.64). Catalysed by 2-polyprenyl-6-hydroxyphenyl methylase / 3-demethylubiquinone-9 3-methyltransferase: ubiG.

Further reactions:
  1,4-Dihydroxy-2-naphthoyl-CoA => 1,4-Dihydroxy-2-naphthoate. 1,4-Dihydroxy-2-naphthoyl-CoA + H2O <=> 1,4-Dihydroxy-2-naphthoate + CoA (R07262, EC 3.1.2.28). Catalysed by 1,4-dihydroxy-2-naphthoyl-CoA hydrolase: KFZ74_17385.
  Demethylmenaquinol => Menaquinol. Demethylmenaquinol + S-Adenosyl-L-methionine <=> Menaquinol + S-Adenosyl-L-homocysteine (R09736, EC 2.1.1.163). Catalysed by demethylmenaquinone methyltransferase / 2-methoxy-6-polyprenyl-1,4-benzoquinol methylase: ubiE.
  Phylloquinone => Phylloquinol. Phylloquinone + NADH + H+ <=> Phylloquinol + NAD+ (R03816, EC 1.6.5.2). Catalysed by NAD(P)H dehydrogenase (quinone): wrbA (KFZ74_12870).
  Links 2-Polyprenyl-3-methyl-6-methoxy-1,4-benzoquinone and 2-Polyprenyl-3-methyl-5-hydroxy-6-methoxy-1,4-benzoquinone. 2-Polyprenyl-3-methyl-6-methoxy-1,4-benzoquinone + Reduced acceptor + Oxygen <=> 2-Polyprenyl-3-methyl-5-hydroxy-6-methoxy-1,4-benzoquinone + Acceptor + H2O (R08775, EC 1.14.13.-). Catalysed by 3-demethoxyubiquinol 3-hydroxylase: ubiF.
  Menaquinone => Menaquinol. Menaquinone + H+ + NADH <=> Menaquinol + NAD+ (R02964, EC 1.6.5.2). Catalysed by NAD(P)H dehydrogenase (quinone): wrbA.
  2-Polyprenyl-6-methoxyphenol + Oxygen <=> 2-Polyprenyl-6-methoxy-1,4-benzoquinone + H2O (R08773, EC 1.14.13.-). Catalysed by 2-octaprenyl-6-methoxyphenol hydroxylase: ubiH.
  2-Polyprenyl-6-methoxy-1,4-benzoquinone + S-Adenosyl-L-methionine <=> 2-Polyprenyl-3-methyl-6-methoxy-1,4-benzoquinone + S-Adenosyl-L-homocysteine (R08774). Catalysed by demethylmenaquinone methyltransferase / 2-methoxy-6-polyprenyl-1,4-benzoquinol methylase: ubiE.

The pathway described above: Ubiquinone and other terpenoid-quinone biosynthesis - Pantoea dispersa
KEGG pathway pdip00130
Class: Metabolism > Metabolism of cofactors and vitamins

Modules complete in this genome:
  Ubiquinone biosynthesis, prokaryotes, chorismate (+ polyprenyl-PP) => ubiquinol (M00117)
